MapMan bin: Chromatin organisation > post-translational histone modification > histone lysine methylation > JmjC group histone demethylase activities > histone demethylase (PKDM11)
Species: Zea mays
Database: MapMan bin assignment (PLAZA 5.0)
Identifier: 12.3.3.8.7
Parent bin: Chromatin organisation > post-translational histone modification > histone lysine methylation > JmjC group histone demethylase activities

Genes assigned to this bin (1):
- LOC103635264 (2-oxoglutarate and iron-dependent oxygenase JMJD4)
